Urate degradation in Cariama cristata

Class: Purine metabolism. Proteins placed by automatic annotation (unreviewed entries).

Sub-pathway: (S)-allantoin from urate
Step 1 of 3: factor independent urate hydroxylase (EC 1.7.3.3). Genes: N322_10835 (A0A091MIJ2)
  urate + O2 + H2O = 5-hydroxyisourate + H2O2 [RHEA:21368]
